Pyruvate metabolism - Massilia violaceinigra
KEGG pathway mass00620
Organism: Massilia violaceinigra (Prokaryotes > Bacteria > Betaproteobacteria > Massilia)
Genes are placed on KEGG's reference pathway by orthology. The organism may not use every step.
Only part of this genome's gene assignments is listed here.
Class: Metabolism > Carbohydrate metabolism

Pyruvate oxidation, pyruvate => acetyl-CoA (module M00307, complete in this genome):
1. Pyruvate + Thiamin diphosphate => 2-(alpha-Hydroxyethyl)thiamine diphosphate. Pyruvate + Thiamin diphosphate <=> 2-(alpha-Hydroxyethyl)thiamine diphosphate + CO2 (R00014, EC 1.2.4.1). Catalysed by pyruvate dehydrogenase E1 component: aceE (CR152_13960).
2. 2-(alpha-Hydroxyethyl)thiamine diphosphate + Enzyme N6-(lipoyl)lysine <=> [Dihydrolipoyllysine-residue acetyltransferase] S-acetyldihydrolipoyllysine + Thiamin diphosphate (R03270, EC 1.2.4.1). Catalysed by pyruvate dehydrogenase E1 component: aceE.
3. [Dihydrolipoyllysine-residue acetyltransferase] S-acetyldihydrolipoyllysine <=> Acetyl-CoA + Enzyme N6-(dihydrolipoyl)lysine. Acetyl-CoA + Enzyme N6-(dihydrolipoyl)lysine <=> CoA + [Dihydrolipoyllysine-residue acetyltransferase] S-acetyldihydrolipoyllysine (R02569, EC 2.3.1.12). Catalysed by pyruvate dehydrogenase E2 component (dihydrolipoyllysine-residue acetyltransferase): aceF (CR152_13965).
- Alternative to steps 1-3: Pyruvate => Acetyl-CoA. Pyruvate + CoA + NAD+ <=> Acetyl-CoA + CO2 + NADH + H+ (R00209, EC 1.2.1.104). Catalysed by pyruvate dehydrogenase E1 component: aceE; dihydrolipoyl dehydrogenase: CR152_00805; pyruvate dehydrogenase E2 component (dihydrolipoyllysine-residue acetyltransferase): aceF.
4. Enzyme N6-(dihydrolipoyl)lysine <=> Enzyme N6-(lipoyl)lysine. Enzyme N6-(dihydrolipoyl)lysine + NAD+ <=> Enzyme N6-(lipoyl)lysine + NADH + H+ (R07618, EC 1.8.1.4). Catalysed by dihydrolipoyl dehydrogenase: CR152_00805.

Further reactions:
- (S)-Malate <=> Pyruvate + CO2. (S)-Malate + NADP+ <=> Pyruvate + CO2 + NADPH + H+ (R00216, EC 1.1.1.40). Catalysed by malate dehydrogenase (oxaloacetate-decarboxylating)(NADP+): CR152_11330.
- Pyruvate <=> Phosphoenolpyruvate. ATP + Pyruvate + H2O <=> AMP + Phosphoenolpyruvate + Orthophosphate (R00199, EC 2.7.9.2). Catalysed by pyruvate, water dikinase: CR152_21275.
- Phosphoenolpyruvate => Pyruvate. ATP + Pyruvate <=> ADP + Phosphoenolpyruvate (R00200, EC 2.7.1.40). Catalysed by pyruvate kinase: pyk (CR152_11155).
- Acetate <=> Acetyl adenylate. ATP + Acetate <=> Diphosphate + Acetyl adenylate (R00316, EC 6.2.1.1). Catalysed by acetyl-CoA synthetase: acs (CR152_09290).
- Acetyl adenylate <=> Acetyl-CoA. Acetyl adenylate + CoA <=> AMP + Acetyl-CoA (R00236, EC 6.2.1.1). Catalysed by acetyl-CoA synthetase: acs.
- Acetyl-CoA => (S)-Malate. (S)-Malate + CoA <=> Acetyl-CoA + H2O + Glyoxylate (R00472, EC 2.3.3.9). Catalysed by malate synthase: CR152_24790.
- Acetyl-CoA => Malonyl-CoA. ATP + Acetyl-CoA + HCO3- <=> ADP + Orthophosphate + Malonyl-CoA (R00742, EC 6.4.1.2). Catalysed by acetyl-CoA carboxylase, biotin carboxylase subunit: accC (CR152_12420); acetyl-CoA carboxylase carboxyl transferase subunit alpha: CR152_27015; acetyl-CoA carboxylase carboxyl transferase subunit beta: CR152_02635, CR152_16350; acetyl-CoA carboxylase biotin carboxyl carrier protein: accB (CR152_12425).
- Acetyl-CoA => alpha-Isopropylmalate. alpha-Isopropylmalate + CoA <=> Acetyl-CoA + 3-Methyl-2-oxobutanoic acid + H2O (R01213, EC 2.3.3.13). Catalysed by 2-isopropylmalate synthase: CR152_17510.
- Phosphoenolpyruvate => Pyruvate. Nucleoside triphosphate + Pyruvate <=> NDP + Phosphoenolpyruvate (R02320, EC 2.7.1.40). Catalysed by pyruvate kinase: pyk.
- (S)-Malate <=> Fumarate. (S)-Malate <=> Fumarate + H2O (R01082, EC 4.2.1.2). Catalysed by fumarate hydratase, class I: CR152_09280; fumarate hydratase, class II: fumC (CR152_09925).
- (S)-Lactate => Pyruvate. (S)-Lactate + 2 Ferricytochrome c <=> Pyruvate + 2 Ferrocytochrome c + 2 H+ (R00196, EC 1.1.2.3). Catalysed by L-lactate dehydrogenase (cytochrome): lldD (CR152_22330).
- Acetaldehyde <=> Acetate. Acetaldehyde + NADP+ + H2O <=> Acetate + NADPH + H+ (R00711, EC 1.2.1.-). Catalysed by aldehyde dehydrogenase: CR152_06350.
- Ethanol <=> Acetaldehyde. Ethanol + NAD+ <=> Acetaldehyde + NADH + H+ (R00754, EC 1.1.1.1). Catalysed by S-(hydroxymethyl)glutathione dehydrogenase / alcohol dehydrogenase: CR152_07450.
- (R)-S-Lactoylglutathione => (R)-Lactate. (R)-S-Lactoylglutathione + H2O <=> Glutathione + (R)-Lactate (R01736, EC 3.1.2.6). Catalysed by hydroxyacylglutathione hydrolase: gloB (CR152_24770).
- (R)-Lactaldehyde <=> Methylglyoxal. (R)-Lactaldehyde + NAD+ <=> Methylglyoxal + NADH + H+ (R02527, EC 1.1.1.79). Catalysed by glyoxylate/hydroxypyruvate reductase: CR152_01335.
- (R)-S-Lactoylglutathione <=> Methylglyoxal. (R)-S-Lactoylglutathione <=> Glutathione + Methylglyoxal (R02530, EC 4.4.1.5). Catalysed by lactoylglutathione lyase: gloA (CR152_10700).

Modules complete in this genome:
- Pyruvate oxidation, pyruvate => acetyl-CoA (M00307)
